IMP biosynthesis via salvage pathway in Solobacterium moorei F0204

Class: Purine metabolism. Proteins placed by automatic annotation (unreviewed entries).

Sub-pathway: IMP from hypoxanthine
Step 1 of 1: hypoxanthine phosphoribosyltransferase (EC 2.4.2.8). Genes: hpt (HMPREF9430_01931, E7MQR2)
  IMP + diphosphate = hypoxanthine + 5-phospho-alpha-D-ribose 1-diphosphate [RHEA:17973]
  GMP + diphosphate = guanine + 5-phospho-alpha-D-ribose 1-diphosphate [RHEA:25424]
